A KEGG organism pathway
Organism: Sedimenticola thiotaurini (Prokaryotes > Bacteria > other Gammaproteobacteria > Sedimenticola)
The steps and any description are KEGG's general ones. This genome's genes are matched to them by orthology.

[Genes]
AAY24_14655: 16S ribosomal RNA [K01977]
AAY24_14685: 16S ribosomal RNA [K01977]
AAY24_14670: 23S ribosomal RNA [K01980]
AAY24_14700: 23S ribosomal RNA [K01980]
AAY24_14675: 5S ribosomal RNA [K01985]
AAY24_14705: 5S ribosomal RNA [K01985]
rpsA (AAY24_03415): 30S ribosomal protein S1 [K02945]
AAY24_01890: 30S ribosomal protein S2 [K02967]
AAY24_14515: 30S ribosomal protein S3 [K02982]
AAY24_14600: 30S ribosomal protein S4 [K02986]
AAY24_14570: 30S ribosomal protein S5 [K02988]
AAY24_03250: 30S ribosomal protein S6 [K02990]
AAY24_14465: 30S ribosomal protein S7 [K02992]
AAY24_14555: 30S ribosomal protein S8 [K02994]
AAY24_13875: 30S ribosomal protein S9 [K02996]
rpsJ (AAY24_14480): 30S ribosomal protein S10 [K02946]
AAY24_14595: 30S ribosomal protein S11 [K02948]
AAY24_14460: 30S ribosomal protein S12 [K02950]
AAY24_14590: 30S ribosomal protein S13 [K02952]
AAY24_14550: 30S ribosomal protein S14 [K02954]
AAY24_08160: 30S ribosomal protein S15 [K02956]
rpsP (AAY24_07785): 30S ribosomal protein S16 [K02959]
AAY24_14530: 30S ribosomal protein S17 [K02961]
rpsR (AAY24_03255): 30S ribosomal protein S18 [K02963]
AAY24_14505: 30S ribosomal protein S19 [K02965]
AAY24_14835: 30S ribosomal protein S20 [K02968]
rpsU (AAY24_15420): 30S ribosomal protein S21 [K02970]
AAY24_14435: 50S ribosomal protein L1 [K02863]
AAY24_14500: 50S ribosomal protein L2 [K02886]
AAY24_14485: 50S ribosomal protein L3 [K02906]
rplD (AAY24_14490): 50S ribosomal protein L4 [K02926]
AAY24_14545: 50S ribosomal protein L5 [K02931]
AAY24_14560: 50S ribosomal protein L6 [K02933]
rplI (AAY24_03265): 50S ribosomal protein L9 [K02939]
AAY24_14440: 50S ribosomal protein L10 [K02864]
AAY24_14430: 50S ribosomal protein L11 [K02867]
rplL (AAY24_14445): 50S ribosomal protein L7/L12 [K02935]
AAY24_13870: 50S ribosomal protein L13 [K02871]
AAY24_14535: 50S ribosomal protein L14 [K02874]
AAY24_14580: 50S ribosomal protein L15 [K02876]
AAY24_14520: 50S ribosomal protein L16 [K02878]
rplQ (AAY24_14610): 50S ribosomal protein L17 [K02879]
AAY24_14565: 50S ribosomal protein L18 [K02881]
AAY24_07770: 50S ribosomal protein L19 [K02884]
rplT (AAY24_05745): 50S ribosomal protein L20 [K02887]
rplU (AAY24_14810): 50S ribosomal protein L21 [K02888]
AAY24_14510: 50S ribosomal protein L22 [K02890]
rplW (AAY24_14495): 50S ribosomal protein L23 [K02892]
rplX (AAY24_14540): 50S ribosomal protein L24 [K02895]
AAY24_14380: 50S ribosomal protein L25 [K02897]
rpmA (AAY24_14815): 50S ribosomal protein L27 [K02899]
rpmB (AAY24_11805): 50S ribosomal protein L28 [K02902]
AAY24_14525: 50S ribosomal protein L29 [K02904]
rpmD (AAY24_14575): 50S ribosomal protein L30 [K02907]
rpmE (AAY24_13335): 50S ribosomal protein L31 [K02909]
rpmF (AAY24_03760): 50S ribosomal protein L32 [K02911]
rpmG (AAY24_11810): 50S ribosomal protein L33 [K02913]
AAY24_05750: 50S ribosomal protein L35 [K02916]

This pathway is Ribosome - Sedimenticola thiotaurini.
KEGG pathway seds03010
Class: Genetic Information Processing > Translation
